# RNA biosynthesis > transcriptional regulation > transcription factor (SAP)

Organism: Schrenkiella parvula
Source: MapMan bin assignment (PLAZA 5.0)

Genes assigned to this bin (1):
- Sp7g06350

Identifier: 15.5.46
Parent bin: RNA biosynthesis > transcriptional regulation
